Methanogenesis from CO(2) in Methanobrevibacter smithii ATCC 35061

Class: One-carbon metabolism. Proteins placed by automatic annotation (unreviewed entries).

Sub-pathway: 5,10-methenyl-5,6,7,8-tetrahydromethanopterin from CO(2)
Step 1 of 3: formylmethanofuran dehydrogenase (EC 1.2.7.12). Genes: Msm_1414 (A5UN41)
  N-formylmethanofuran + 2 oxidized [2Fe-2S]-[ferredoxin] + H2O = methanofuran + 2 reduced [2Fe-2S]-[ferredoxin] + CO2 + H(+) [RHEA:19841]
Step 2 of 3: formylmethanofuran--tetrahydromethanopterin N-formyltransferase (EC 2.3.1.101). Genes: ftr (Msm_1092, A5UM69)
  N-formylmethanofuran + 5,6,7,8-tetrahydromethanopterin + H(+) = N(5)-formyl-5,6,7,8-tetrahydromethanopterin + methanofuran [RHEA:18061]

Sub-pathway: 5,10-methylene-5,6,7,8-tetrahydromethanopterin from 5,10-methenyl-5,6,7,8-tetrahydromethanopterin (hydrogen route)
Step 1 of 1: 5,10-methenyltetrahydromethanopterin hydrogenase (EC 1.12.98.2). Genes: hmd (Msm_0572, A5UKP9)
  5,10-methenyl-5,6,7,8-tetrahydromethanopterin + H2 = 5,10-methylenetetrahydromethanopterin + H(+) [RHEA:20017]

Sub-pathway: methyl-coenzyme M from 5,10-methylene-5,6,7,8-tetrahydromethanopterin
Step 1 of 2: 5,10-methylenetetrahydromethanopterin reductase (EC 1.5.98.2). Genes: mer (Msm_0542, A5UKL9)
  5-methyl-5,6,7,8-tetrahydromethanopterin + oxidized coenzyme F420-(gamma-L-Glu)(n) + H(+) = 5,10-methylenetetrahydromethanopterin + reduced coenzyme F420-(gamma-L-Glu)(n) [RHEA:21144]
Step 2 of 2: tetrahydromethanopterin S-methyltransferase (EC 7.2.1.4). Genes: mtrG (Msm_1008, A5ULY5), mtrF (Msm_1009, A5ULY6), mtrA (Msm_1010, A5ULY7), mtrB (Msm_1011, A5ULY8), mtrC (Msm_1012, A5ULY9), mtrD (Msm_1013, A5ULZ0), mtrE (Msm_1014, A5ULZ1)
  5-methyl-5,6,7,8-tetrahydromethanopterin + coenzyme M + 2 Na(+)(in) = 5,6,7,8-tetrahydromethanopterin + methyl-coenzyme M + 2 Na(+)(out) [RHEA:53492]
